# Protein homeostasis > ubiquitin-proteasome system > ubiquitin-fold protein conjugation > ubiquitin conjugation (ubiquitylation) > ubiquitin-ligase E3 activities > RING-domain E3 ligase activities > E3 ubiquitin ligase (PIR)

Organism: Salvia bowleyana
Source: MapMan bin assignment (PLAZA 5.0)

Genes assigned to this bin (1):
- SalBow6G0084

Identifier: 19.2.2.1.4.3.7
Parent bin: Protein homeostasis > ubiquitin-proteasome system > ubiquitin-fold protein conjugation > ubiquitin conjugation (ubiquitylation) > ubiquitin-ligase E3 activities > RING-domain E3 ligase activities
